Ncor1
Organism: Mus musculus (translated from human by orthology)
Evidence: text mining, prediction, high-throughput screens or automatic expansion of pathway diagrams; not curated as such by hand
Identifier: E0CYX5

Text-mined or predicted regulation:
- Cdk2 (Cyclin-dependent kinase 2) acts on Ncor1 [NetworKIN; PMID 17570479]
- Csnk2a2 (Casein kinase II subunit alpha') acts on Ncor1 [RLIMS-P; PMID 22675025]
- Dipk2a (Divergent protein kinase domain 2A) acts on Ncor1 [Sparser; PMID 23940660]
- Gsk3b (Glycogen synthase kinase-3 beta) acts on Ncor1 [NetworKIN; PMID 17570479]
- Mapk14 (Mitogen-activated protein kinase 14) acts on Ncor1 [NetworKIN; PMID 17570479]
- Ncor1 induces transcription of Ncor1 [ExTRI; PMID 12089344, 12730327, 8816459, 9702189]
- Esr1 (Estrogen receptor) induces transcription of Ncor1 [ExTRI, RegNetwork, TRED, DoRothEA confidence D; PMID 12730327, 16141343, 9702189]
- Esr2 (Estrogen receptor beta) induces transcription of Ncor1 [ExTRI; PMID 22622808, 8816459]
- Hesx1 (Homeobox expressed in ES cells 1) induces transcription of Ncor1 [ExTRI; PMID 9702189]
- Pou1f1 (Pituitary-specific positive transcription factor 1) induces transcription of Ncor1 [ExTRI; PMID 9702189]
- Pou4f2 (POU domain, class 4, transcription factor 2) induces transcription of Ncor1 [ExTRI; PMID 9702189]
- Thap7 (THAP domain-containing protein 7) induces transcription of Ncor1 [ExTRI; PMID 15561719]
- Transcription factors without a cited paper, each regulates transcription of Ncor1: Ctcf [ARACNe-GTEx, PAZAR, DoRothEA confidence D]; E2f1, E2f4, Ets1, Foxp1, Gata3, Hnf4a, Sox2 [PAZAR, DoRothEA confidence D]; Foxa1 [JASPAR, PAZAR, DoRothEA confidence C]; Glyr1, Zfx [ReMap, DoRothEA confidence D]; Kmt2a [ARACNe-GTEx, ReMap, DoRothEA confidence C]; Rara, Rarb, Rarg [RegNetwork, TRED, DoRothEA confidence D]